# ABC transporters - Actinoplanes sp. SE50
KEGG pathway acts02010
Organism: Actinoplanes sp. SE50 (Prokaryotes > Bacteria > Actinomycetota > Actinoplanes)
Projected from a reference pathway through KEGG orthologs, so not all of it need apply to this organism.
Class: Environmental Information Processing > Membrane transport

Interactions and regulation (reference wiring, genes placed by orthology)
- Key: -> activation, -| inhibition, => induced expression, =| repressed expression, --- binding, -+- dissociation, ..> indirect effect, -/- lost interaction, ... state change.
- Orthophosphate is linked to the complex of ACWT_7837 [pstB] + ACWT_7838 [pstA] + ACWT_7839 [pstC] + ACWT_7840 [pstS] (relation type not given)
- Teichoic acid is linked to the complex of ACWT_0449 [tagH] + ACWT_0450 [tagG] (relation type not given)
- Taurine is linked to the complex of ACWT_2418 [tauB] + ACWT_2416 [tauC] + ACWT_2417 [tauA] (relation type not given)
- Alkanesulfonate is linked to the complex of ACWT_7489 [ssuB] + ACWT_7490 [ssuC] + ACWT_7488 [ssuA] (relation type not given)
- Lipo-oligosaccharide is linked to the complex of ACWT_1334 [nodI] + ACWT_1335 [nodJ]/ACWT_1336 [nodJ] (relation type not given)
- Oleandomycin is linked to the complex of ACWT_1454 [oleC4]/ACWT_5551 [oleC4] + ACWT_5552 [oleC5] (relation type not given)
- Spermidine/Putrescine is linked to the complex of ACWT_2338 [potA] + ACWT_2340 [potB] + ACWT_2341 [potC] + ACWT_2339 [potD]/ACWT_2927 [potD] (relation type not given)
- Molybdate is linked to the complex of ACWT_0521 [modC] + ACWT_0520 [modB] + ACWT_0519 [modA] (relation type not given)
- L-Glutamate is linked to the complex of ACWT_7035 [gluA] + ACWT_7038 [gluD] + ACWT_7037 [gluC] + ACWT_7036 [gluB] (relation type not given)
- Maltose/Maltodextrin is linked to ACWT_0443 [msmX]/ACWT_7883 [msmX] (relation type not given)
- Betaine/Choline/L-Proline is linked to the complex of ACWT_7941 [opuA] + ACWT_7939 [opuBD]/ACWT_7940 [opuBD] + ACWT_7938 [opuC] (relation type not given)
- Galactose oligosaccharide/Cyclomaltodextrin/Maltodextrin is linked to the complex of ACWT_0443 [msmX]/ACWT_7883 [msmX] + ACWT_6267 [ganQ] + ACWT_6268 [ganP] + ACWT_6269 [cycB] (relation type not given)
- L-Valine/L-Leucine/L-Isoleucine is linked to the complex of ACWT_1701 [livF]/ACWT_2797 [livF]/ACWT_7530 [livF] + ACWT_1700 [livG]/ACWT_2798 [livG]/ACWT_7529 [livG] + ACWT_1699 [livM]/ACWT_2795 [livM]/ACWT_7532 [livM] + ACWT_1698 [livH]/ACWT_2796 [livH]/ACWT_7531 [livH] + ACWT_1697 [livK] group (ACWT_1697 [livK], ACWT_2799 [livK], ACWT_3795 [livK], ACWT_7533 [livK]) (relation type not given)
- Melibiose/Raffinose/Isomaltotriose is linked to the complex of ACWT_0443 [msmX]/ACWT_7883 [msmX] + ACWT_1886 [msmG] group (ACWT_1886 [msmG], ACWT_2305 [msmG], ACWT_2356 [msmG], ACWT_3744 [msmG], ACWT_5961 [msmG]) + ACWT_1887 [msmF] group (ACWT_1887 [msmF], ACWT_2304 [msmF], ACWT_2355 [msmF], ACWT_3743 [msmF], ACWT_5962 [msmF]) + ACWT_1888 [msmE] group (ACWT_1888 [msmE], ACWT_2303 [msmE], ACWT_2354 [msmE], ACWT_3742 [msmE], ACWT_5963 [msmE]) (relation type not given)
- Mannitol/D-Sorbitol is linked to ACWT_0443 [msmX]/ACWT_7883 [msmX] (relation type not given)
- D-Methionine is linked to the complex of ACWT_4620 [metN] + ACWT_4619 [metI] + ACWT_4621 [metQ] (relation type not given)
- Sucrose/Maltose/alpha,alpha-Trehalose is linked to the complex of ACWT_2453 [aglE] + ACWT_0443 [msmX]/ACWT_7883 [msmX] + ACWT_2451 [aglG] + ACWT_2452 [aglF] (relation type not given)
- Oligopeptide is linked to the complex of ACWT_0769 [oppF] + ACWT_0768 [oppD] + ACWT_0767 [oppC] + ACWT_0766 [oppB] + ACWT_0765 [oppA] (relation type not given)
- N-Acetyl-D-glucosamine is linked to the complex of ACWT_1823 [ngcG]/ACWT_3073 [ngcG] + ACWT_1822 [ngcF]/ACWT_3072 [ngcF] + ACWT_1821 [ngcE]/ACWT_3071 [ngcE] (relation type not given)
- Glutathione is linked to the complex of ACWT_2068 [gsiA] + ACWT_2067 [gsiD] + ACWT_2066 [gsiC] + ACWT_2069 [gsiB] (relation type not given)
- Cellobiose is linked to the complex of ACWT_0443 [msmX]/ACWT_7883 [msmX] + ACWT_5540 [cebG] + ACWT_5541 [cebF] + ACWT_5542 [cebE] (relation type not given)
- alpha-1,5-L-Arabinobiose/alpha-1,5-L-Arabinotriose/alpha-1,5-L-Arabinotetraose is linked to ACWT_0443 [msmX]/ACWT_7883 [msmX] (relation type not given)
- Chitobiose is linked to the complex of ACWT_1820 [dasC]/ACWT_4486 [dasC] + ACWT_1819 [dasB]/ACWT_4487 [dasB] + ACWT_1818 [dasA]/ACWT_4488 [dasA] + ACWT_0443 [msmX]/ACWT_7883 [msmX] (relation type not given)
- Coelichelin/Fe-enterobactin is linked to the complex of ACWT_5056 [desE] + ACWT_5057 [fepD] + ACWT_5059 [fepC] + ACWT_5058 [fepG] (relation type not given)
- D-Glucose/D-Mannose is linked to the complex of ACWT_0443 [msmX]/ACWT_7883 [msmX] + ACWT_6750 [gtsA] (relation type not given)
- Adenosine/Inosine/Uridine is linked to the complex of ACWT_3582 [bmpA]/ACWT_7641 [bmpA] + ACWT_7638 [nupC] + ACWT_7640 [nupA] + ACWT_7639 [nupB] (relation type not given)
- Zinc cation is linked to the complex of ACWT_1315 [znuC] + ACWT_1314 [znuB] + ACWT_1316 [znuA] (relation type not given)
- D-Xylose is linked to the complex of ACWT_0742 [xylG] + ACWT_0743 [xylH] + ACWT_0741 [xylF]/ACWT_2463 [xylF] (relation type not given)
- D-Galactofuranose is linked to the complex of ACWT_1919 [ytfQ]/ACWT_5314 [ytfQ] + ACWT_1920 [ytfR]/ACWT_5313 [ytfR] + ACWT_1921 [ytfT] group (ACWT_1921 [ytfT], ACWT_1922 [ytfT], ACWT_5311 [ytfT], ACWT_5312 [ytfT]) (relation type not given)
- Cobalt ion is linked to the complex of ACWT_2313 [cbiQ] + ACWT_2315 [cbiM] + ACWT_2312 [cbiO] + ACWT_2314 [cbiN] (relation type not given)
- Nickel is linked to the complex of ACWT_2313 [cbiQ] + ACWT_2315 [cbiM] + ACWT_2312 [cbiO] (relation type not given)
- Biotin is linked to ACWT_8051 [bioY] (relation type not given)
- D-Fructose is linked to the complex of ACWT_0498 [frcA] + ACWT_0497 [frcC] + ACWT_0496 [frcB] (relation type not given)
- D-Rhamnose is linked to the complex of ACWT_2326 [rhaT]/ACWT_4038 [rhaT] + ACWT_2324 [rhaQ]/ACWT_4040 [rhaQ] + ACWT_2325 [rhaP]/ACWT_4039 [rhaP] + ACWT_2327 [rhaS]/ACWT_4041 [rhaS] (relation type not given)
- Biotin is linked to the complex of ACWT_1306 [ecfT] + ACWT_8051 [bioY] (relation type not given)

Genes
- ACWT_2417: glycine/betaine ABC transporter substrate-binding protein [K15551]
- ACWT_2416: ABC transporter permease [K15552]
- ACWT_2418: ABC transporter [K10831; EC 7.6.2.7]
- ACWT_7488: sulfonate ABC transporter substrate-binding protein [K15553]
- ACWT_7490: ABC transporter permease [K15554]
- ACWT_7489: sulfate ABC transporter ATP-binding protein [K15555; EC 7.6.2.14]
- ACWT_0519: molybdate-binding protein [K02020]
- ACWT_0520: molybdate ABC transporter permease [K02018]
- ACWT_0521: ABC transporter ATP-binding protein [K02017; EC 7.3.2.5]
- ACWT_2339: ABC transporter substrate-binding protein [K11069]
- ACWT_2927: ABC transporter substrate-binding protein [K11069]
- ACWT_2341: ABC transporter permease [K11070]
- ACWT_2340: ABC transporter permease [K11071]
- ACWT_2338: spermidine/putrescine ABC transporter ATP-binding protein [K11072; EC 7.6.2.11]
- ACWT_7938: glycine/betaine ABC transporter substrate-binding protein [K05845]
- ACWT_7939: ABC transporter permease [K05846]
- ACWT_7940: ABC transporter permease [K05846]
- ACWT_7941: glycine/betaine ABC transporter [K05847; EC 7.6.2.9]
- ACWT_0443: ABC transporter [K10112; EC 7.5.2.-]
- ACWT_7883: sugar ABC transporter ATP-binding protein [K10112; EC 7.5.2.-]
- ACWT_6269: sugar ABC transporter substrate-binding protein [K15770]
- ACWT_6268: multiple sugar transporter permease [K15771]
- ACWT_6267: sugar ABC transporter permease [K15772]
- ACWT_1888: ABC transporter substrate-binding protein [K10117]
- ACWT_2303: sugar ABC transporter substrate-binding protein [K10117]
- ACWT_2354: sugar ABC transporter substrate-binding protein [K10117]
- ACWT_3742: ABC transporter substrate-binding protein [K10117]
- ACWT_5963: sugar ABC transporter substrate-binding protein [K10117]
- ACWT_1887: ABC transporter permease [K10118]
- ACWT_2304: ABC transporter permease [K10118]
- ACWT_2355: ABC transporter [K10118]
- ACWT_3743: ABC transporter permease [K10118]
- ACWT_5962: sugar ABC transporter permease [K10118]
- ACWT_1886: ABC transporter permease [K10119]
- ACWT_2305: ABC transporter permease [K10119]
- ACWT_2356: ABC transporter permease [K10119]
- ACWT_3744: sugar ABC transporter permease [K10119]
- ACWT_5961: thiamine ABC transporter ATP-binding protein [K10119]
- ACWT_2453: sugar ABC transporter substrate-binding protein [K10232]
- ACWT_2452: ABC transporter permease [K10233]
- ACWT_2451: sugar ABC transporter permease [K10234]
- ACWT_1821: sugar ABC transporter substrate-binding protein [K10200]
- ACWT_3071: ABC transporter substrate-binding protein [K10200]
- ACWT_1822: ABC transporter permease [K10201]
- ACWT_3072: ABC transporter permease [K10201]
- ACWT_1823: sugar ABC transporter permease [K10202]
- ACWT_3073: sugar ABC transporter permease [K10202]
- ACWT_5542: ABC transporter substrate-binding protein [K10240]
- ACWT_5541: ABC transporter permease [K10241]
- ACWT_5540: sugar ABC transporter permease [K10242]
- ACWT_1818: ABC transporter substrate-binding protein [K17329]
- ACWT_4488: yurO-like ABC transporter extracellular-binding protein [K17329]
- ACWT_1819: sugar ABC transporter permease [K17330]
- ACWT_4487: ABC transporter permease [K17330]
- ACWT_1820: sugar ABC transporter permease [K17331]
- ACWT_4486: sugar ABC transporter permease [K17331]
- ACWT_2767: sugar ABC transporter substrate-binding protein [K10546]
- ACWT_2961: sugar ABC transporter substrate-binding protein [K10546]
- ACWT_4989: sugar ABC transporter substrate-binding protein [K10546]
- ACWT_2766: sugar ABC transporter permease [K10547]
- ACWT_4987: ABC transporter permease [K10547]
- ACWT_2765: xylose ABC transporter ATP-binding protein [K10548; EC 7.5.2.-]
- ACWT_4988: xylose ABC transporter ATP-binding protein [K10548; EC 7.5.2.-]
- ACWT_3582: Basic membrane protein B [K07335]
- ACWT_7641: membrane protein [K07335]
- ACWT_7639: ABC transporter permease [K23535]
- ACWT_7638: ABC transporter permease [K23536]
- ACWT_7640: ABC transporter [K23537]
- ACWT_6750: sugar ABC transporter substrate-binding protein [K17315]
- ACWT_1919: LacI family transcriptional regulator [K23508]
- ACWT_5314: LacI family transcription regulator [K23508]
- ACWT_1921: ATPase [K23509]
- ACWT_1922: ATPase [K23509]
- ACWT_5311: ABC transporter permease [K23509]
- ACWT_5312: sugar ABC transporter permease [K23509]
- ACWT_1920: sugar ABC transporter ATP-binding protein [K10820; EC 7.5.2.9]
- ACWT_5313: sugar ABC transporter ATP-binding protein [K10820; EC 7.5.2.9]
- ACWT_0741: sugar ABC transporter substrate-binding protein [K10543]
- ACWT_2463: sugar ABC transporter substrate-binding protein [K10543]
- ACWT_0743: ABC transporter permease [K10544]
- ACWT_0742: sugar ABC transporter ATP-binding protein [K10545; EC 7.5.2.10]
- ACWT_0496: sugar ABC transporter [K10552]
- ACWT_0497: ABC transporter permease [K10553]
- ACWT_0498: sugar ABC transporter ATP-binding protein [K10554]
- ACWT_2327: sugar ABC transporter substrate-binding protein [K10559]
- ACWT_4041: Autoinducer 2-binding protein lsrB [K10559]
- ACWT_2325: sugar ABC transporter [K10560]
- ACWT_4039: AI-2 transport system permease [K10560]
- ACWT_2324: serine protease [K10561]
- ACWT_4040: monosaccharide-transporting ATPase [K10561]
- ACWT_2326: ABC transporter ATP-binding protein [K10562; EC 7.5.2.-]
- ACWT_4038: ribose transport system ATP-binding protein [K10562; EC 7.5.2.-]
- ACWT_7840: phosphate ABC transporter substrate-binding protein [K02040]
- ACWT_7839: phosphate ABC transporter permease [K02037]
- ACWT_7838: phosphate ABC transporter permease [K02038]
- ACWT_7837: phosphate ABC transporter ATP-binding protein [K02036; EC 7.3.2.1]
- ACWT_7036: ABC transporter substrate-binding protein [K10005]
- ACWT_7037: amino acid ABC transporter permease [K10006]
- ACWT_7038: polar amino acid ABC transporter permease [K10007]
- ACWT_7035: arginine ABC transporter ATP-binding protein [K10008; EC 7.4.2.1]
- ACWT_1697: ABC transporter substrate-binding protein [K01999]
- ACWT_2799: amino acid ABC transporter substrate-binding protein [K01999]
- ACWT_3795: Leu/Ile/Val-binding protein [K01999]
- ACWT_7533: ABC transporter substrate-binding protein [K01999]
- ACWT_1698: branched-chain amino acid ABC transporter permease [K01997]
- ACWT_2796: ABC transporter permease [K01997]
- ACWT_7531: branched-chain amino acid ABC transporter permease [K01997]
- ACWT_1699: branched-chain amino acid ABC transporter permease [K01998]
- ACWT_2795: ABC transporter permease [K01998]
- ACWT_7532: ABC transporter permease [K01998]
- ACWT_1700: ABC transporter [K01995]
- ACWT_2798: branched-chain amino acid ABC transporter ATPase [K01995]
- ACWT_7529: ABC transporter ATP-binding protein [K01995]
- ACWT_1701: amino acid ABC transporter ATPase [K01996]
- ACWT_2797: branched-chain amino acid ABC transporter ATPase [K01996]
- ACWT_7530: ABC transporter ATP-binding protein [K01996]
- ACWT_4621: metal ABC transporter substrate-binding protein [K02073]
- ACWT_4619: methionine ABC transporter ATP-binding protein [K02072]
- ACWT_4620: methionine ABC transporter ATP-binding protein [K02071]
- ACWT_0765: 4-phytase [K15580]
- ACWT_0766: peptide ABC transporter [K15581]
- ACWT_0767: peptide ABC transporter permease [K15582]
- ACWT_0768: peptide ABC transporter ATP-binding protein [K15583]
- ACWT_0769: peptide ABC transporter ATP-binding protein [K10823]
- ACWT_2069: Periplasmic oligopeptide-binding protein [K13889]
- ACWT_2066: peptide ABC transporter permease [K13890]
- ACWT_2067: peptide ABC transporter permease [K13891]
- ACWT_2068: peptide ABC transporter ATP-binding protein [K13892]
- ACWT_5056: ABC transporter substrate-binding protein [K25287]
- ACWT_5057: iron ABC transporter permease [K23186]
- ACWT_5058: ABC transporter permease [K23187]
- ACWT_5059: ABC transporter [K23188; EC 7.2.2.17, 7.2.2.-]
- ACWT_1316: ABC transporter substrate-binding protein [K09815]
- ACWT_1314: ABC transporter [K09816]
- ACWT_1315: ABC transporter [K09817; EC 7.2.2.20]
- ACWT_2314: cobalamin biosynthesis protein CbiM [K02009]
- ACWT_2315: cobalamin biosynthesis protein CbiM [K02007]
- ACWT_2313: cobalt ABC transporter permease [K02008]
- ACWT_2312: cobalt ABC transporter ATP-binding protein [K02006]
- ACWT_8051: biotin biosynthesis protein BioY [K03523]
- ACWT_1306: cobalt transporter [K16785]
- ACWT_0450: ABC transporter [K09692]
- ACWT_0449: techoic acid ABC transporter ATP-binding protein [K09693; EC 7.5.2.4]
- ACWT_1335: ABC transporter [K09694]
- ACWT_1336: ABC transporter [K09694]
- ACWT_1334: ABC transporter [K09695]
- ACWT_5552: ABC transporter [K18233]
- ACWT_1454: ABC transporter [K18232]
- ACWT_5551: ABC transporter [K18232]
- ACWT_0962: cell division protein FtsY [K09811]
- ACWT_4808: hypothetical protein [K09811]
- ACWT_5768: hypothetical protein [K09811]
- ACWT_6188: hypothetical protein [K09811]
- ACWT_0961: cell division protein FtsE [K09812]
- ACWT_6028: ABC transporter [K14698; EC 7.-.-.-]
- ACWT_6027: ABC transporter [K14699; EC 7.-.-.-]
- ACWT_6733: multidrug ABC transporter ATP-binding protein [K18887]
- ACWT_6734: multidrug ABC transporter ATP-binding protein [K18888]
- ACWT_2512: ABC transporter ATPase [K16014]
